EMBL GEMs Niastella yeongjuensis DSM 17621: Vitamins and Cofactor Biosynthesis
Organism: Niastella yeongjuensis DSM 17621
6 reactions and 7 genes.
The model file names no subsystems; reactions are grouped by the subsystem or pathway that their identifiers have in BiGG, VMH, KEGG or MetaCyc, so a group may be only a fragment of its pathway.

- 2 S-Adenosyl-L-methionine + Coproporphyrinogen III + 2 NADPH + 2 Ferredoxin (oxidized form 4:2) -> 2 CO2 + 2 5'-Deoxyadenosine + 2 H+ + 2 L-Methionine + 2 NADP+ + Protoporphyrinogen IX + 2 Ferredoxin (reduced form 4:2) in the cytosol. Oxygen Independent coproporphyrinogen-III oxidase, encoded by WP_081199400.1.
- Chorismate + H+ + IMP + Phosphoenolpyruvate -> CO2 + 2 Phosphate + Pyruvate + Futalosine in the cytosol. Futalosine synthase, encoded by WP_081202305.1.
- H2O + Futalosine -> Hypoxanthine + De-hypoxanthine futalosine in the cytosol. Futalosine hydrolase (EC 3.2.2.26), encoded by WP_081198521.1.
- 2 S-Adenosyl-L-methionine + 2 Flavodoxin reduced + De-hypoxanthine futalosine -> 2 5'-Deoxyadenosine + 2 Flavodoxin semi oxidized + 2 L-Methionine + Cyclic de-hypoxanthine futalosine in the cytosol. Dehypoxanthinylfutalosine cyclase, encoded by WP_081198874.1 or WP_081204225.1.
- Cyclic de-hypoxanthine futalosine -> 1,4-Dihydroxy-2-naphthoate + D-Glyceraldehyde in the cytosol. 1,4-dihydroxy-6-naphthoate synthase, encoded by WP_081198522.1.
- D-4'-Phosphopantothenate + CTP + L-Cysteine -> N-((R)-4-Phosphopantothenoyl)-L-cysteine + CDP + H+ + Phosphate in the cytosol. Phosphopantothenate-cysteine ligase (EC 6.3.2.5), encoded by WP_081198488.1.

Genes: WP_081199400.1, WP_081198522.1, WP_081198874.1, WP_081204225.1, WP_081198521.1, WP_081202305.1, WP_081198488.1